alpha-Linolenic acid metabolism - Cebus imitator (Panamanian white-faced capuchin)
KEGG pathway cimi00592
Organism: Cebus imitator (Panamanian white-faced capuchin) (Eukaryotes > Animals > Mammals > Primates)
Derived from the reference map by orthology, which does not show that the pathway is active here.
Class: Metabolism > Lipid metabolism

[Reactions]
- OPC8-CoA => trans-2-Enoyl-OPC8-CoA. OPC8-CoA + FAD <=> trans-2-Enoyl-OPC8-CoA + FADH2 (R07888, EC 1.3.3.6). Catalysed by acyl-CoA oxidase: ACOX1 (108309444), ACOX3 (108311588).
- 3-Oxo-OPC8-CoA => OPC6-CoA. OPC6-CoA + Acetyl-CoA <=> CoA + 3-Oxo-OPC8-CoA (R07891, EC 2.3.1.16). Catalysed by acetyl-CoA acyltransferase 1: ACAA1 (108289111).
- OPC6-CoA => trans-2-Enoyl-OPC6-CoA. OPC6-CoA + FAD <=> trans-2-Enoyl-OPC6-CoA + FADH2 (R07892, EC 1.3.3.6). Catalysed by acyl-CoA oxidase: ACOX1, ACOX3.
- 3-Oxo-OPC6-CoA => OPC4-CoA. OPC4-CoA + Acetyl-CoA <=> CoA + 3-Oxo-OPC6-CoA (R07895, EC 2.3.1.16). Catalysed by acetyl-CoA acyltransferase 1: ACAA1.
- OPC4-CoA => trans-2-Enoyl-OPC4-CoA. OPC4-CoA + FAD <=> trans-2-Enoyl-OPC4-CoA + FADH2 (R07896, EC 1.3.3.6). Catalysed by acyl-CoA oxidase: ACOX1, ACOX3.
- 3-Oxo-OPC4-CoA => (+)-7-Isojasmonic acid CoA. (+)-7-Isojasmonic acid CoA + Acetyl-CoA <=> CoA + 3-Oxo-OPC4-CoA (R07899, EC 2.3.1.16). Catalysed by acetyl-CoA acyltransferase 1: ACAA1.
- (9Z,12Z,15Z)-Octadecatrienoic acid => Stearidonic acid. (9Z,12Z,15Z)-Octadecatrienoic acid + Reduced acceptor + Oxygen <=> Stearidonic acid + Acceptor + 2 H2O (R07861, EC 1.14.19.-). Catalysed by acyl-CoA 6-desaturase (Delta-6 desaturase): FADS2 (108286221).
- Phosphatidylcholine => (9Z,12Z,15Z)-Octadecatrienoic acid. Phosphatidylcholine + H2O <=> 1-Acyl-sn-glycero-3-phosphocholine + (9Z,12Z,15Z)-Octadecatrienoic acid (R07859, EC 3.1.1.4). Catalysed by secretory phospholipase A2: PLA2G3 (108283295), PLA2G2E (108285878), PLA2G2A (108287700), PLA2G5 (108287708), PLA2G2D (108287729), PLA2G2F (108287739), PLA2G12A (108289906), PLA2G1B (108290403), PLA2G12B (108296149), 108311356, PLA2G10 (108312214); phospholipase B1, membrane-associated: PLB1 (108315954); cytosolic phospholipase A2: PLA2G4F (108294429), PLA2G4A (108301380), PLA2G4D (108306117), PLA2G4B (108306197), PLA2G4E (108306204); calcium-independent phospholipase A2: PLA2G6 (108289504); HRAS-like suppressor 3: 108294883, 108294884.
- Phosphatidylcholine => (9Z,12Z,15Z)-Octadecatrienoic acid. Phosphatidylcholine + H2O <=> 2-Acyl-sn-glycero-3-phosphocholine + (9Z,12Z,15Z)-Octadecatrienoic acid (R07860, EC 3.1.1.32). Catalysed by HRAS-like suppressor 3: 108294883, 108294884.
